KBase model GCF_000016785.1: Reactions with no subsystem (part 2 of 2)
Organism: Thermotoga petrophila RKU-1
196 reactions and 157 genes.

- 8-methyl-3-hydroxy-decanoyl-ACP -> H2O + 8-methyl-trans-dec-2-enoyl-ACP in the cytosol. 8-methyl-3-hydroxy-decanoyl-ACP hydro-lyase (EC 4.2.1.0), no gene assigned.
- NADH + H+ + 8-methyl-trans-dec-2-enoyl-ACP -> NAD + 8-methyl-decanoyl-ACP in the cytosol. 8-methyl-trans-dec-2-enoyl-ACP:NAD+ oxidoreductase (A-specific) (EC 1.3.1.0), no gene assigned.
- Malonyl-acyl-carrierprotein- + 8-methyl-decanoyl-ACP -> CO2 + ACP + 10-methyl-3-oxo-dodecanoyl-ACP in the cytosol. 8-methyl-decanoyl-ACP:malonyl-[acyl-carrier-protein] C-acyltransferase (decarboxylating) (EC 2.3.1.0), encoded by TPET_RS00640.
- NADPH + H+ + 10-methyl-3-oxo-dodecanoyl-ACP <-> NADP + 10-methyl-3-hydroxy-dodecanoyl-ACP in the cytosol. 10-methyl-3-oxo-dodecanoyl-ACP:NADP+ oxidoreductase (EC 1.1.1.0), encoded by TPET_RS02435 and TPET_RS03120 and TPET_RS05190 and TPET_RS04620 and TPET_RS08080.
- 10-methyl-3-hydroxy-dodecanoyl-ACP -> H2O + 10-methyl-trans-dodec-2-enoyl-ACP in the cytosol. 10-methyl-3-hydroxy-dodecanoyl-ACP hydro-lyase (EC 4.2.1.0), no gene assigned.
- NADPH + H+ + 10-methyl-trans-dodec-2-enoyl-ACP -> NADP + 10-methyl-dodecanoyl-ACP in the cytosol. 10-methyl-trans-dodec-2-enoyl-ACP:NADP+ oxidoreductase (A-specific) (EC 1.3.1.0), no gene assigned.
- Malonyl-acyl-carrierprotein- + 10-methyl-dodecanoyl-ACP -> CO2 + ACP + 12-methyl-3-oxo-tetra-decanoyl-ACP in the cytosol. 10-methyl-dodecanoyl-ACP:malonyl-[acyl-carrier-protein] C-acyltransferase (decarboxylating) (EC 2.3.1.0), encoded by TPET_RS00640.
- NADPH + H+ + 12-methyl-3-oxo-tetra-decanoyl-ACP <-> NADP + 12-methyl-3-hydroxy-tetra-decanoyl-ACP in the cytosol. 12-methyl-3-oxo-tetra-decanoyl-ACP:NADP+ oxidoreductase (EC 1.1.1.0), encoded by TPET_RS02435 and TPET_RS03120 and TPET_RS05190 and TPET_RS04620 and TPET_RS08080.
- 12-methyl-3-hydroxy-tetra-decanoyl-ACP -> H2O + 12-methyl-trans-tetra-dec-2-enoyl-ACP in the cytosol. 12-methyl-3-hydroxy-tetra-decanoyl-ACP hydro-lyase (EC 4.2.1.0), no gene assigned.
- NADH + H+ + 12-methyl-trans-tetra-dec-2-enoyl-ACP -> NAD + 12-methyl-tetra-decanoyl-ACP in the cytosol. 12-methyl-trans-tetra-dec-2-enoyl-ACP:NAD+ oxidoreductase (A-specific) (EC 1.3.1.0), no gene assigned.
- Malonyl-acyl-carrierprotein- + 12-methyl-tetra-decanoyl-ACP -> CO2 + ACP + 14-methyl-3-oxo-hexa-decanoyl-ACP in the cytosol. 12-methyl-tetra-decanoyl-ACP:malonyl-[acyl-carrier-protein] C-acyltransferase (decarboxylating) (EC 2.3.1.0), encoded by TPET_RS00640.
- NADPH + H+ + 14-methyl-3-oxo-hexa-decanoyl-ACP <-> NADP + 14-methyl-3-hydroxy-hexa-decanoyl-ACP in the cytosol. 14-methyl-3-oxo-hexa-decanoyl-ACP:NADP+ oxidoreductase (EC 1.1.1.0), encoded by TPET_RS02435 and TPET_RS03120 and TPET_RS05190 and TPET_RS04620 and TPET_RS08080.
- 14-methyl-3-hydroxy-hexa-decanoyl-ACP -> H2O + 14-methyl-trans-hexa-dec-2-enoyl-ACP in the cytosol. 14-methyl-3-hydroxy-hexa-decanoyl-ACP hydro-lyase (EC 4.2.1.0), no gene assigned.
- NADPH + H+ + 14-methyl-trans-hexa-dec-2-enoyl-ACP -> NADP + 14-methyl-hexa-decanoyl-ACP in the cytosol. 14-methyl-trans-hexa-dec-2-enoyl-ACP:NADP+ oxidoreductase (A-specific) (EC 1.3.1.0), no gene assigned.
- -> DNA replication in the cytosol. DNA replication, encoded by TPET_RS08035 and TPET_RS02135 and TPET_RS01240 and TPET_RS08480 and TPET_RS02315 and TPET_RS00005 and TPET_RS03830 and TPET_RS02140 and TPET_RS01575 and TPET_RS03350 and TPET_RS04220 and TPET_RS03790 and TPET_RS02125 and TPET_RS03330 and TPET_RS03370 and TPET_RS00795 and TPET_RS00475 and TPET_RS06845.
- Isopentenyldiphosphate + all-trans-Heptaprenyl diphosphate -> PPi + H+ + Farnesylfarnesylgeraniol in the cytosol. rxn12008 (EC 2.5.1.-), encoded by TPET_RS06410.
- H2O + gly-asp-L <-> Glycine + L-Aspartate in the cytosol. aminopeptidase (EC 3.4.13.18), encoded by TPET_RS06705 or TPET_RS04505.
- H2O + Gly-Phe <-> Glycine + L-Phenylalanine in the cytosol. Gly-Phe aminopeptidase (EC 3.4.11.2), encoded by TPET_RS06705 or TPET_RS04505.
- H2O + L-alanylglycine <-> Glycine + L-Alanine in the cytosol. aminopeptidase (EC 3.4.13.18), encoded by TPET_RS06705 or TPET_RS04505.
- H2O + Gly-Tyr <-> Glycine + L-Tyrosine in the cytosol. Gly-Try aminopeptidase (EC 3.4.11.2), encoded by TPET_RS06705 or TPET_RS04505.
- H2O + Gly-Gln <-> Glycine + L-Glutamine in the cytosol. aminopeptidase (EC 3.4.13.18), encoded by TPET_RS06705 or TPET_RS04505.
- H2O + Gly-Cys <-> Glycine + L-Cysteine in the cytosol. Gly-Cys aminopeptidase (EC 3.4.11.2), encoded by TPET_RS06705 or TPET_RS04505.
- H2O + gly-glu-L <-> L-Glutamate + Glycine in the cytosol. methionyl aminopeptidase, encoded by TPET_RS06705 or TPET_RS04505.
- ATP + L-Glutamate + 10-Formyltetrahydrofolate -> ADP + Phosphate + H+ + 10-Formyl-THF-L-glutamate in the cytosol. 10-Formyltetrahydrofolate:L-glutamate ligase (ADP-forming) (EC 6.3.2.12, 6.3.2.17), encoded by TPET_RS03890.
- H2O + ala-L-glu-L <-> L-Glutamate + L-Alanine in the cytosol. methionyl aminopeptidase, encoded by TPET_RS06705 or TPET_RS04505.
- 2-Oxoglutarate + 4-Hydroxy-L-glutamate <-> L-Glutamate + 4-Hydroxy-2-oxoglutarate in the cytosol. 4-Hydroxy-L-glutamate:2-oxoglutarate aminotransferase (EC 2.6.1.23), encoded by TPET_RS05060 and TPET_RS07755.
- Pyruvate + L-Glutamate -> 2-Oxoglutarate + D-Alanine in the cytosol. rxn11174, no gene assigned.
- 2-Oxoglutarate + H+ + Isochorismate -> CO2 + Pyruvate + SHCHC in the cytosol. menaquinone biosynthesis protein-related (EC 2.5.1.64, 4.1.1.71, 4.1.3.-), no gene assigned.
- CO2 + Acetyl-CoA + H+ + Reducedferredoxin <-> CoA + Pyruvate + Oxidizedferredoxin in the cytosol. pyruvate ferredoxin oxidoreductase (EC 1.2.7.1), encoded by TPET_RS04640 or TPET_RS04625 or TPET_RS04630 or TPET_RS04635.
- TPP + ALCTT <-> Pyruvate + 2-Hydroxyethyl-ThPP in the cytosol. 2-Acetolactate pyruvate-lyase (carboxylating) (EC 2.2.1.6), encoded by TPET_RS01865 and TPET_RS01870.
- 2-Oxobutyrate + 2-Hydroxyethyl-ThPP <-> TPP + 2-Aceto-2-hydroxybutanoate in the cytosol. (S)-2-Aceto-2-hydroxybutanoate pyruvate-lyase (carboxylating) (EC 2.2.1.6), encoded by TPET_RS01865 and TPET_RS01870.
- H2O + ala-L-Thr-L <-> L-Alanine + L-Threonine in the cytosol. methionyl aminopeptidase, encoded by TPET_RS06705 or TPET_RS04505.
- H2O + Ala-Gln <-> L-Alanine + L-Glutamine in the cytosol. aminopeptidase (EC 3.4.13.18), encoded by TPET_RS06705 or TPET_RS04505.
- H2O + ala-L-asp-L <-> L-Alanine + L-Aspartate in the cytosol. aminopeptidase (EC 3.4.13.18), encoded by TPET_RS06705 or TPET_RS04505.
- H2O + Ala-His <-> L-Alanine + L-Histidine in the cytosol. aminopeptidase (EC 3.4.13.18), encoded by TPET_RS06705 or TPET_RS04505.
- H2O + H+ + met-L-ala-L <-> L-Alanine + L-Methionine in the cytosol. methionyl aminopeptidase, encoded by TPET_RS06705 or TPET_RS04505.
- H2O + Gly-Met <-> Glycine + L-Methionine in the cytosol. aminopeptidase (EC 3.4.13.18), encoded by TPET_RS06705 or TPET_RS04505.
- H2O + Gly-Leu <-> Glycine + L-Leucine in the cytosol. Gly-Leu aminopeptidase (EC 3.4.11.2), encoded by TPET_RS06705 or TPET_RS04505.
- H2O + gly-asn-L <-> Glycine + L-Asparagine in the cytosol. methionyl aminopeptidase, encoded by TPET_RS06705 or TPET_RS04505.
- 24 UDP-glucose + Isopentadecanoyllipoteichoic acid (n=24), linked, unsubstituted <-> 24 UDP + Isopentadecanoyllipoteichoic acid (n=24), linked, glucose substituted in the cytosol. isopentadecanoyl-lipoteichoic acid synthesis (n=24), linked, glucose substituted (EC 2.4.1.52), encoded by TPET_RS01510.
- Malonyl-acyl-carrierprotein- + 4-methyl-pentanoyl-ACP -> CO2 + ACP + 6-methyl-3-oxo-heptanoyl-ACP in the cytosol. 4-methyl-pentanoyl-ACP:malonyl-[acyl-carrier-protein] C-acyltransferase (decarboxylating) (EC 2.3.1.0), encoded by TPET_RS00640.
- NADPH + H+ + 6-methyl-3-oxo-heptanoyl-ACP <-> NADP + 6-methyl-3-hydroxy-heptanoyl-ACP in the cytosol. 6-methyl-3-oxo-heptanoyl-ACP:NADP+ oxidoreductase (EC 1.1.1.0), encoded by TPET_RS02435 and TPET_RS03120 and TPET_RS05190 and TPET_RS04620 and TPET_RS08080.
- NAD + TTP <-> NADP + H+ + dTDP in the cytosol. NAD kinase (dTTP) (EC 2.7.1.23), encoded by TPET_RS05230.
- 24 UDP-N-acetylglucosamine + Palmitoyllipoteichoic acid (n=24), linked, unsubstituted <-> 24 UDP + Palmitoyllipoteichoic acid (n=24), linked, N-acetyl-D-glucosamine in the cytosol. palmitoyl-lipoteichoic acid synthesis (n=24), linked, N-acetylglucosamine substituted (EC 2.7.8.-), encoded by TPET_RS00625 and TPET_RS06340.
- H2O + gly-pro-L -> Glycine + L-Proline in the cytosol. methionyl aminopeptidase, encoded by TPET_RS06705 or TPET_RS04505.
- Malonyl-acyl-carrierprotein- + 6-methyl-heptanoyl-ACP -> CO2 + ACP + 8-methyl-3-oxo-nonanoyl-ACP in the cytosol. 6-methyl-heptanoyl-ACP:malonyl-[acyl-carrier-protein] C-acyltransferase (decarboxylating) (EC 2.3.1.0), encoded by TPET_RS00640.
- NADPH + H+ + 8-methyl-3-oxo-nonanoyl-ACP <-> NADP + 8-methyl-3-hydroxy-nonanoyl-ACP in the cytosol. 8-methyl-3-oxo-nonanoyl-ACP:NADP+ oxidoreductase (EC 1.1.1.0), encoded by TPET_RS02435 and TPET_RS03120 and TPET_RS05190 and TPET_RS04620 and TPET_RS08080.
- 24 UDP-N-acetylglucosamine + Anteisopentadecanoyllipoteichoic acid (n=24), linked, unsubstituted <-> 24 UDP + Anteisopentadecanoyllipoteichoic acid (n=24), linked, N-acetyl-D-glucosamine in the cytosol. anteisopentadecanoyl-lipoteichoic acid synthesis (n=24), linked, N-acetylglucosamine substituted (EC 2.7.8.-), encoded by TPET_RS06340 and TPET_RS00625.
- ATP + H2CO3 + AIR -> ADP + Phosphate + H+ + 5'-Phosphoribosyl-4-carboxy-5-aminoimidazole in the cytosol. NCAIR synthetase and NCAIR mutase, encoded by TPET_RS02405 and TPET_RS02410.
- H2O + AIR <-> 0.5 O2 + Phosphate + H+ + Glycolaldehyde + Toxopyrimidine in the cytosol. 4-amino-5-hydroxymethyl-2-methylpyrimidine synthetase, encoded by TPET_RS00715.
- NH3 + H2O2 + Glycolaldehyde -> H2O + O2 + Aminoethanol in the cytosol. Ethanolamine:oxygen oxidoreductase (deaminating) (EC 1.4.3.8), no gene assigned.
- Acetyl-CoA + Carboxybiotin-carboxyl-carrier protein -> Malonyl-CoA + Holo-[carboxylase] in the cytosol. Acetyl-CoA:carbon-dioxide ligase (ADP-forming) (EC 6.4.1.2), encoded by TPET_RS01085.
- H+ + dATP + GMP <-> GDP + dADP in the cytosol. guanylate kinase (GMP:dATP), encoded by TPET_RS05015.
- -> RNA transcription in the cytosol. RNA transcription, encoded by TPET_RS08385 and TPET_RS06240 and TPET_RS02285 and TPET_RS01090 and TPET_RS02325 and TPET_RS06790 and TPET_RS06850 and TPET_RS02330 and TPET_RS06735 and TPET_RS05420.
- 24 UDP-glucose + Anteisoheptadecanoyllipoteichoic acid (n=24), linked, unsubstituted <-> 24 UDP + Anteisoheptadecanoyllipoteichoic acid (n=24), linked, glucose substituted in the cytosol. anteisoheptadecanoyl-lipoteichoic acid synthesis (n=24), linked, glucose substituted (EC 2.4.1.52), encoded by TPET_RS01510.
- 2 H2O + Arabinan -> 3 L-Arabinose in the cytosol. alpha-N-arabinofuranosidase (EC 3.2.1.55), encoded by TPET_RS03210 and TPET_RS03200.
- H2O + Ala-Leu -> L-Alanine + L-Leucine in the cytosol. aminopeptidase (EC 3.4.13.18), encoded by TPET_RS06705 or TPET_RS04505.
- 24 UDP-glucose + Myristoyllipoteichoic acid (n=24), linked, unsubstituted <-> 24 UDP + Myristoyllipoteichoic acid (n=24), linked, glucose substituted in the cytosol. myristoyl-lipoteichoic acid synthesis (n=24), linked, glucose substituted (EC 2.4.1.52), encoded by TPET_RS01510.
- -> Protein biosynthesis in the cytosol. Protein biosynthesis, encoded by TPET_RS00525 and TPET_RS01065 and TPET_RS06835 and TPET_RS06900 and TPET_RS06670 and TPET_RS03880 and TPET_RS06610 and TPET_RS00530 and TPET_RS06645 and TPET_RS07275 and TPET_RS06685 and TPET_RS02230 and TPET_RS02345 and TPET_RS08475 and TPET_RS03575 and TPET_RS06595 and TPET_RS00955 and TPET_RS06105 and TPET_RS06640 and TPET_RS06575 and TPET_RS07670 and TPET_RS06680 and TPET_RS06785 and TPET_RS02145 and TPET_RS06650 and TPET_RS05775 and TPET_RS06660 and TPET_RS06590 and TPET_RS02340 and TPET_RS01570 and TPET_RS03400 and TPET_RS06730 and TPET_RS06815 and TPET_RS00840 and TPET_RS01970 and TPET_RS05610 and TPET_RS02335 and TPET_RS04710 and TPET_RS07175 and TPET_RS06635 and TPET_RS06230 and TPET_RS07360 and TPET_RS01700 and TPET_RS06720 and TPET_RS07665 and TPET_RS06825 and TPET_RS06570 and TPET_RS06740 and TPET_RS06605 and TPET_RS04990 and TPET_RS06675 and TPET_RS06255 and TPET_RS06715 and TPET_RS06725 and TPET_RS06110 and TPET_RS06625 and TPET_RS01580 and TPET_RS08445 and TPET_RS07080 and TPET_RS06690 and TPET_RS03580 and TPET_RS06840 and TPET_RS00320 and TPET_RS06665 and TPET_RS03970 and TPET_RS05095 and TPET_RS07325 and TPET_RS06615 and TPET_RS02370 and TPET_RS06620 and TPET_RS06600 and TPET_RS06630 and TPET_RS08430 and TPET_RS06655 and TPET_RS03385.
- Malonyl-acyl-carrierprotein- + 12-methyl-tridecanoyl-ACP -> CO2 + ACP + 14-methyl-3-oxo-pentadecanoyl-ACP in the cytosol. 12-methyl-tridecanoyl-ACP:malonyl-[acyl-carrier-protein] C-acyltransferase (decarboxylating) (EC 2.3.1.0), encoded by TPET_RS00640.
- NADPH + H+ + 14-methyl-3-oxo-pentadecanoyl-ACP <-> NADP + 14-methyl-3-hydroxy-pentadecanoyl-ACP in the cytosol. 14-methyl-3-oxo-pentadecanoyl-ACP:NADP+ oxidoreductase (EC 1.1.1.0), encoded by TPET_RS02435 and TPET_RS03120 and TPET_RS05190 and TPET_RS04620 and TPET_RS08080.
- 45 UDP-glucose + Prenol-45n teichoic acid <-> 45 UDP + Prenol-45n teichoic acid-glucose substituted in the cytosol. Poly(glycerol-phosphate) alpha-glucosyltransferase (EC 2.4.1.52), encoded by TPET_RS01510.
- 24 UDP-glucose + Anteisopentadecanoyllipoteichoic acid (n=24), linked, unsubstituted <-> 24 UDP + Anteisopentadecanoyllipoteichoic acid (n=24), linked, glucose substituted in the cytosol. anteisopentadecanoyl-lipoteichoic acid synthesis (n=24), linked, glucose substituted (EC 2.4.1.52), encoded by TPET_RS01510.
- 45 UDPglucuronate + 45 UDP-N-acetyl-D-galactosamine <-> 45 UDP + 45 UMP + teichuronic acid (GlcA + GalNac, 45 repeating unit) in the cytosol. teichuronic acid (n=45), unlinked, GalNAc-GlcA repeated, encoded by TPET_RS01540.
- ALCTT <-> 2-Oxo-3-hydroxyisovalerate in the cytosol. 2-Acetolactate methylmutase (EC 5.4.99.3), encoded by TPET_RS01860.
- hexadecanoyl-acp + Malonyl-acyl-carrierprotein- -> CO2 + ACP + 3-Oxooctodecanoyl-ACP in the cytosol. 3-Oxooctodecanoyl-ACP:malonyl-[acyl-carrier-protein] C-acyltransferase (decarboxylating) (EC 2.3.1.0), encoded by TPET_RS00640.
- NADPH + H+ + 3-Oxooctodecanoyl-ACP <-> NADP + 3-Hydroxyoctodecanoyl-ACP in the cytosol. 3-Hydroxyoctodecanoyl-ACP:NADP+ oxidoreductase (EC 1.1.1.0), encoded by TPET_RS02435 and TPET_RS03120 and TPET_RS05190 and TPET_RS04620 and TPET_RS08080.
- 24 UDP-N-acetylglucosamine + Isopentadecanoyllipoteichoic acid (n=24), linked, unsubstituted <-> 24 UDP + Isopentadecanoyllipoteichoic acid (n=24), linked, N-acetyl-D-glucosamine in the cytosol. isopentadecanoyl-lipoteichoic acid synthesis (n=24), linked, N-acetylglucosamine substituted (EC 2.7.8.-), encoded by TPET_RS06340 and TPET_RS00625.
- H2O + 5-Hydroxyisourate -> CO2 + H+ + (R)-Allantoin in the cytosol. rxn04132, no gene assigned.
- D-mannose-6-phosphate <-> D-fructose-6-phosphate in the cytosol. D-mannose-6-phosphate aldose-ketose-isomerase (EC 5.3.1.8), encoded by TPET_RS00975.
- ATP + D-Fructose <-> ADP + H+ + D-fructose-6-phosphate in the cytosol. ATP:D-fructose 6-phosphotransferase (EC 2.7.1.1, 2.7.1.4), encoded by TPET_RS03125.
- D-glucose-6-phosphate <-> D-fructose-6-phosphate in the cytosol. D-glucose-6-phosphate aldose-ketose-isomerase (EC 5.3.1.9), encoded by TPET_RS07145.
- 24 UDP-N-acetylglucosamine + Isoheptadecanoyllipoteichoic acid (n=24), linked, unsubstituted <-> 24 UDP + Isoheptadecanoyllipoteichoic acid (n=24), linked, N-acetyl-D-glucosamine in the cytosol. isoheptadecanoyl-lipoteichoic acid synthesis (n=24), linked, N-acetylglucosamine substituted (EC 2.7.8.-), encoded by TPET_RS06340 and TPET_RS00625.
- 24 UDP-glucose + Isotetradecanoyllipoteichoic acid (n=24), linked, unsubstituted <-> 24 UDP + Isotetradecanoyllipoteichoic acid (n=24), linked, glucose substituted in the cytosol. isotetradecanoyl-lipoteichoic acid synthesis (n=24), linked, glucose substituted (EC 2.4.1.52), encoded by TPET_RS01510.
- H2O + alpha-Methyl-D-glucoside <-> D-Glucose + Methanol in the cytosol. beta-glucosidase (methyl-alpha-D-glucoside) (EC 3.2.1.21), encoded by TPET_RS04590 and TPET_RS04860.
- D-Glucose <-> D-Fructose in the cytosol. D-glucose aldose-ketose-isomerase (EC 5.3.1.5), encoded by TPET_RS05725.
- H2O + beta-Methylglucoside <-> D-Glucose + Methanol in the cytosol. beta-glucosidase (EC 3.2.1.21), encoded by TPET_RS04590 and TPET_RS04860.
- H2O + Glycerone-phosphate -> Phosphate + Glycerone in the cytosol. Glycerone phosphate phosphohydrolase (alkaline optimum) (EC 3.1.3.1, 3.1.3.2), encoded by TPET_RS03945.
- H+ + Glycerol-3-phosphate + Palmitoyl-CoA -> CoA + 1-hexadecanoyl-sn-glycerol 3-phosphate in the cytosol. glycerol-3-phosphate: acyl-coa acyltransferase (16:0) (EC 2.3.1.15), encoded by TPET_RS06870 and TPET_RS03975.
- Palmitoyl-CoA + 1-hexadecanoyl-sn-glycerol 3-phosphate -> CoA + 1,2-dihexadecanoyl-sn-glycerol 3-phosphate in the cytosol. palmitoyl-1-acylglycerol-3-phosphate O-acyltransferase (EC 2.3.1.51), encoded by TPET_RS05035.
- 24 UDP-glucose + Isohexadecanoyllipoteichoic acid (n=24), linked, unsubstituted <-> 24 UDP + Isohexadecanoyllipoteichoic acid (n=24), linked, glucose substituted in the cytosol. isohexadecanoyl-lipoteichoic acid synthesis (n=24), linked, glucose substituted (EC 2.4.1.52), encoded by TPET_RS01510.
- 24 UDP-glucose + Isoheptadecanoyllipoteichoic acid (n=24), linked, unsubstituted <-> 24 UDP + Isoheptadecanoyllipoteichoic acid (n=24), linked, glucose substituted in the cytosol. isoheptadecanoyl-lipoteichoic acid synthesis (n=24), linked, glucose substituted (EC 2.4.1.52), encoded by TPET_RS01510.
- 24 UDP-N-acetylglucosamine + Stearoyllipoteichoic acid (n=24), linked, unsubstituted <-> 24 UDP + Stearoyllipoteichoic acid (n=24), linked, N-acetyl-D-glucosamine in the cytosol. stearoyl-lipoteichoic acid synthesis (n=24), linked, N-acetylglucosamine substituted (EC 2.7.8.-), encoded by TPET_RS06340 and TPET_RS00625.
- NAD + Dihydrolipoamide <-> NADH + H+ + Lipoamide in the cytosol. Dihydrolipoamide:NAD+ oxidoreductase (EC 1.8.1.4), encoded by TPET_RS02700.
- 24 UDP-N-acetylglucosamine + Isohexadecanoyllipoteichoic acid (n=24), linked, unsubstituted <-> 24 UDP + Isohexadecanoyllipoteichoic acid (n=24), linked, N-acetyl-D-glucosamine in the cytosol. isohexadecanoyl-lipoteichoic acid synthesis (n=24), linked, N-acetylglucosamine substituted (EC 2.7.8.-), encoded by TPET_RS00625 and TPET_RS06340.
- H2O + cellobiose 6-phoshate -> D-Glucose + D-glucose-6-phosphate in the cytosol. 6-phospho-beta-D-glucosyl-(1->4)-D-glucose 6-phosphoglucohydrolase (EC 3.2.1.86), encoded by TPET_RS07625.
- Phosphate + Glycogen <-> Glucose-1-phosphate + glycogen(n-1) in the cytosol. 1,4-alpha-glucan-branching enzyme, encoded by TPET_RS08085.
- H2O + 5-Hydroxyisourate -> CO2 + H+ + Allantoin in the cytosol. rxn04133, no gene assigned.
- Malonyl-acyl-carrierprotein- + 8-methyl-nonanoyl-ACP -> CO2 + ACP + 10-methyl-3-oxo-undecanoyl-ACP in the cytosol. 8-methyl-nonanoyl-ACP:malonyl-[acyl-carrier-protein] C-acyltransferase (decarboxylating) (EC 2.3.1.0), encoded by TPET_RS00640.
- NADPH + H+ + 10-methyl-3-oxo-undecanoyl-ACP <-> NADP + 10-methyl-3-hydroxy-undecanoyl-ACP in the cytosol. 10-methyl-3-oxo-undecanoyl-ACP:NADP+ oxidoreductase (EC 1.1.1.0), encoded by TPET_RS02435 and TPET_RS03120 and TPET_RS05190 and TPET_RS04620 and TPET_RS08080.
- H2O2 + trdrd -> 2 H2O + trdox in the cytosol. hydrogen peroxide reductase (thioredoxin) (EC 1.11.1.-), encoded by TPET_RS06995 and TPET_RS08195.
- 24 UDP-glucose + Stearoyllipoteichoic acid (n=24), linked, unsubstituted <-> 24 UDP + Stearoyllipoteichoic acid (n=24), linked, glucose substituted in the cytosol. stearoyl-lipoteichoic acid synthesis (n=24), linked, glucose substituted (EC 2.4.1.52), encoded by TPET_RS01510.
- 24 UDP-N-acetylglucosamine + Myristoyllipoteichoic acid (n=24), linked, unsubstituted <-> 24 UDP + Myristoyllipoteichoic acid (n=24), linked, N-acetyl-D-glucosamine in the cytosol. myristoyl-lipoteichoic acid synthesis (n=24), linked, N-acetylglucosamine substituted (EC 2.7.8.-), encoded by TPET_RS00625 and TPET_RS06340.
- 24 UDP-N-acetylglucosamine + Isotetradecanoyllipoteichoic acid (n=24), linked, unsubstituted <-> 24 UDP + Isotetradecanoyllipoteichoic acid (n=24), linked, N-acetyl-D-glucosamine in the cytosol. isotetradecanoyl-lipoteichoic acid synthesis (n=24), linked, N-acetylglucosamine substituted (EC 2.7.8.-), encoded by TPET_RS00625 and TPET_RS06340.
- Malonyl-acyl-carrierprotein- + 10-methyl-undecanoyl-ACP -> CO2 + ACP + 12-methyl-3-oxo-tridecanoyl-ACP in the cytosol. 10-methyl-undecanoyl-ACP:malonyl-[acyl-carrier-protein] C-acyltransferase (decarboxylating) (EC 2.3.1.0), encoded by TPET_RS00640.
- NADPH + H+ + 12-methyl-3-oxo-tridecanoyl-ACP <-> NADP + 12-methyl-3-hydroxy-tridecanoyl-ACP in the cytosol. 12-methyl-3-oxo-tridecanoyl-ACP:NADP+ oxidoreductase (EC 1.1.1.0), encoded by TPET_RS02435 and TPET_RS03120 and TPET_RS05190 and TPET_RS04620 and TPET_RS08080.
- O2 + 2-Octaprenyl-6-methoxyphenol -> H2O + 2-Octaprenyl-6-methoxy-1,4-benzoquinone in the cytosol. 2-octaprenyl-6-methoxyphenol hydroxylase, no gene assigned.
- NADH + NH3 + H+ + Hydroxypyruvate -> H2O + NAD + L-Serine in the cytosol. L-serine:NAD+ oxidoreductase (deaminating) (EC 1.4.1.7), no gene assigned.
- 2 Phosphatidylglycerol dioctadecanoyl -> Glycerol + Stearoylcardiolipin (B. subtilis) in the cytosol. stearoyl-cardiolipin synthase, no gene assigned.
- H2O + Adenosine 3-5-bisphosphate -> Phosphate + AMP in the cytosol. Adenosine 3',5'-bisphosphate 3'-phosphohydrolase (EC 3.1.3.7), no gene assigned.
- O2 + 2 2-Octaprenylphenol -> 2 2-Octaprenyl-6-hydroxyphenol in the cytosol. 2-octaprenylphenol hydroxylase, no gene assigned.
- H+ + 5-Methylthioadenosine + L-Homoserine -> H2O + S-Adenosyl-L-methionine in the cytosol. S-Adenosyl-L-methionine hydrolase (EC 3.3.1.2), no gene assigned.
- S-Adenosyl-L-methionine + Tetrahydropteroyltri-L-glutamate -> S-Adenosyl-homocysteine + H+ + 5-Methyltetrahydropteroyltri-L-glutamate in the cytosol. Methyltransferase (EC 2.1.1.-), encoded by TPET_RS07620.